Organism: Beta vulgaris
Source: MapMan bin assignment (PLAZA 5.0)

Genes assigned to this bin (1):
- EL10Ac2g04344

MapMan bin: Cell cycle organisation > DNA replication > preinitiation > DNA topoisomerase (TOP2)
Identifier: 13.2.1.6
Parent bin: Cell cycle organisation > DNA replication > preinitiation
